Monobactam biosynthesis - Schaalia meyeri
KEGG pathway amy00261
Organism: Schaalia meyeri (Prokaryotes > Bacteria > Actinomycetota > Schaalia)
Genes are placed on KEGG's reference pathway by orthology. The organism may not use every step.
Class: Metabolism > Biosynthesis of other secondary metabolites

Reactions:
* L-Aspartate => 4-Phospho-L-aspartate. ATP + L-Aspartate <=> ADP + 4-Phospho-L-aspartate (R00480, EC 2.7.2.4). Catalysed by aspartate kinase: ADJ76_08480.
* Pyruvate + L-Aspartate 4-semialdehyde => (2S,4S)-4-Hydroxy-2,3,4,5-tetrahydrodipicolinate. L-Aspartate 4-semialdehyde + Pyruvate <=> (2S,4S)-4-Hydroxy-2,3,4,5-tetrahydrodipicolinate + H2O (R10147, EC 4.3.3.7). Catalysed by 4-hydroxy-tetrahydrodipicolinate synthase: ADJ76_01915, ADJ76_06070.

Other genes on the map:
* ADJ76_08485: aspartate-semialdehyde dehydrogenase [K00133; EC 1.2.1.11]
